Mitochondrial fatty acid beta-oxidation in Bos indicus x Bos taurus

Class: Lipid metabolism. Proteins placed by automatic annotation (unreviewed entries).

Member: medium-chain acyl-CoA dehydrogenase (EC 1.3.8.7). Genes: ACADM (A0A4W2DHN1)
  hexanoyl-CoA + oxidized [electron-transfer flavoprotein] + H(+) = (2E)-hexenoyl-CoA + reduced [electron-transfer flavoprotein] [RHEA:43464]
  tetradecanoyl-CoA + oxidized [electron-transfer flavoprotein] + H(+) = (2E)-tetradecenoyl-CoA + reduced [electron-transfer flavoprotein] [RHEA:47316]
  oxidized [electron-transfer flavoprotein] + hexadecanoyl-CoA + H(+) = (2E)-hexadecenoyl-CoA + reduced [electron-transfer flavoprotein] [RHEA:43448]
  dodecanoyl-CoA + oxidized [electron-transfer flavoprotein] + H(+) = (2E)-dodecenoyl-CoA + reduced [electron-transfer flavoprotein] [RHEA:47296]
  a medium-chain 2,3-saturated fatty acyl-CoA + oxidized [electron-transfer flavoprotein] + H(+) = a medium-chain (2E)-enoyl-CoA + reduced [electron-transfer flavoprotein] [RHEA:14477]
  pentanoyl-CoA + oxidized [electron-transfer flavoprotein] + H(+) = (2E)-pentenoyl-CoA + reduced [electron-transfer flavoprotein] [RHEA:43456]
  decanoyl-CoA + oxidized [electron-transfer flavoprotein] + H(+) = (2E)-decenoyl-CoA + reduced [electron-transfer flavoprotein] [RHEA:48176]
  octanoyl-CoA + oxidized [electron-transfer flavoprotein] + H(+) = (2E)-octenoyl-CoA + reduced [electron-transfer flavoprotein] [RHEA:48180]
Member: long-chain-acyl-CoA dehydrogenase (EC 1.3.8.8). Genes: ACADL (A0A4W2E710)
  hexanoyl-CoA + oxidized [electron-transfer flavoprotein] + H(+) = (2E)-hexenoyl-CoA + reduced [electron-transfer flavoprotein] [RHEA:43464]
  tetradecanoyl-CoA + oxidized [electron-transfer flavoprotein] + H(+) = (2E)-tetradecenoyl-CoA + reduced [electron-transfer flavoprotein] [RHEA:47316]
  oxidized [electron-transfer flavoprotein] + hexadecanoyl-CoA + H(+) = (2E)-hexadecenoyl-CoA + reduced [electron-transfer flavoprotein] [RHEA:43448]
  dodecanoyl-CoA + oxidized [electron-transfer flavoprotein] + H(+) = (2E)-dodecenoyl-CoA + reduced [electron-transfer flavoprotein] [RHEA:47296]
  decanoyl-CoA + oxidized [electron-transfer flavoprotein] + H(+) = (2E)-decenoyl-CoA + reduced [electron-transfer flavoprotein] [RHEA:48176]
  octanoyl-CoA + oxidized [electron-transfer flavoprotein] + H(+) = (2E)-octenoyl-CoA + reduced [electron-transfer flavoprotein] [RHEA:48180]
  a long-chain 2,3-saturated fatty acyl-CoA + oxidized [electron-transfer flavoprotein] + H(+) = a long-chain (2E)-enoyl-CoA + reduced [electron-transfer flavoprotein] [RHEA:17721]
  oxidized [electron-transfer flavoprotein] + (9Z)-octadecenoyl-CoA + H(+) = (2E,9Z)-octadecadienoyl-CoA + reduced [electron-transfer flavoprotein] [RHEA:47300]
  octadecanoyl-CoA + oxidized [electron-transfer flavoprotein] + H(+) = (2E)-octadecenoyl-CoA + reduced [electron-transfer flavoprotein] [RHEA:47240]
  eicosanoyl-CoA + oxidized [electron-transfer flavoprotein] + H(+) = (2E)-eicosenoyl-CoA + reduced [electron-transfer flavoprotein] [RHEA:47236]
  docosanoyl-CoA + oxidized [electron-transfer flavoprotein] + H(+) = (2E)-docosenoyl-CoA + reduced [electron-transfer flavoprotein] [RHEA:47228]
  (5Z)-tetradecenoyl-CoA + oxidized [electron-transfer flavoprotein] + H(+) = (2E,5Z)-tetradecadienoyl-CoA + reduced [electron-transfer flavoprotein] [RHEA:47448]
  tetracosanoyl-CoA + oxidized [electron-transfer flavoprotein] + H(+) = (2E)-tetracosenoyl-CoA + reduced [electron-transfer flavoprotein] [RHEA:47232]
